L-methionine biosynthesis via salvage pathway in Mycobacterium uberis

Class: Amino-acid biosynthesis. Proteins placed by automatic annotation (unreviewed entries).

Sub-pathway: S-methyl-5-thio-alpha-D-ribose 1-phosphate from S-methyl-5'-thioadenosine (phosphorylase route)
Step 1 of 1: S-methyl-5'-thioadenosine phosphorylase (EC 2.4.2.28). Genes: mtnP (MUBE_04940, A0A3E1HJ83)
  S-methyl-5'-thioadenosine + phosphate = 5-(methylsulfanyl)-alpha-D-ribose 1-phosphate + adenine [RHEA:11852]
